EMBL GEMs Corynebacterium urinapleomorphum Marseille P2799, a genome-scale metabolic model of Corynebacterium urinapleomorphum Marseille P2799: subsystems with one or two reactions
The model file names no subsystems; reactions are grouped by the subsystem or pathway that their identifiers have in BiGG, VMH, KEGG or MetaCyc, so a group may be only a fragment of its pathway.

PHAs Metabolism
1. 3 Hydroxyacyl ACPCoA Transacylase (3HAACOAT140)
   (R)-3-Hydroxytetradecanoyl-[acyl-carrier protein] + Coenzyme A <-> Acyl carrier protein + (R)-3-hydroxytetradecanoyl-coa  (cytosol)
2. 3R  3 Hydroxyacyl CoANADP oxidoreductase (RHACOAR140), EC 1.1.1.36
   3-Oxotetradecanoyl-CoA + H+ + Nicotinamide adenine dinucleotide phosphate - reduced <-> Nicotinamide adenine dinucleotide phosphate + (R)-3-hydroxytetradecanoyl-coa  (cytosol)
   Genes: WP_087115962.1

Benzoate degradation
1. 3-oxoadipyl-CoA thiolase (3OXCOAT), EC 2.3.1.174
   Coenzyme A + 3-Oxoadipyl-CoA -> Acetyl-CoA + Succinyl-CoA  (cytosol)
   Genes: WP_087117664.1

Tyrosine metabolism
1. 4 carboxy 2 hydroxymuconate 6 semialdehyde dehydrogenase (4C2HM6SADH), EC 1.2.1.60
   H2O + Nicotinamide adenine dinucleotide + 2-Hydroxy-5-carboxymethylmuconate-Semialdehyde -> 2 H+ + Nicotinamide adenine dinucleotide - reduced + 5-Carboxymethyl-2-hydroxymuconate  (cytosol)
2. 2-hydroxyhepta-2,4-diene-1,7-dioate isomerase (HHDDI)
   2-Hydroxyhepta-2-4-dienedioate <-> 2-Oxohept-3-ene-1,7-dioate  (cytosol)
   Genes: WP_087116803.1

Lipids
1. Acetyl CoA C acyltransferase  decanoyl CoA (ACACT5r_1), EC 2.3.1.16
   Acetyl-CoA + Decanoyl CoA <-> 3-Oxododecanoyl-CoA + Coenzyme A  (cytosol)
2. Acyl CoA dehydrogenase  decanoyl CoA (ACOAD4_1), EC 1.1.1, 1.3.99.3
   Nicotinamide adenine dinucleotide + Decanoyl CoA <-> Trans-Dec-2-enoyl-CoA + H+ + Nicotinamide adenine dinucleotide - reduced  (cytosol)

Aminosugars metabolism
1. Phosphoacetylglucosamine mutase (ACGAMPM), EC 5.4.2.3
   N-Acetyl-D-glucosamine 6-phosphate <-> N-Acetyl-D-glucosamine 1-phosphate  (cytosol)
   Genes: WP_087117193.1

Carbohydrate Metabolism
1. Acetolactate decarboxylase (ACLDC), EC 4.1.1.5
   (S)-2-Acetolactate + H+ -> CO2 + R Acetoin  (cytosol)
   Genes: WP_087116097.1

Amino acids and related molecules
1. Acetylornithine deacetylase (ACODA_1), EC 3.5.1.14, 3.5.1.16
   N2-Acetyl-L-ornithine + H2O -> Acetate + L Ornithine  (cytosol)
   Genes: WP_087117455.1
2. Ornithine transaminase (ORNTA_1), EC 2.6.1.13
   2-Oxoglutarate + L Ornithine -> L-Glutamate + L-Glutamate 5-semialdehyde  (cytosol)

Butanoate metabolism
1. Acetoin dehydrogenase (ACTDa)
   Nicotinamide adenine dinucleotide phosphate + R Acetoin -> H+ + Nicotinamide adenine dinucleotide phosphate - reduced + Diacetyl  (cytosol)
   Genes: WP_087116782.1
2. HCO3 equilibration reaction (HCO3E), EC 4.2.1.1
   CO2 + H2O <-> H+ + Bicarbonate  (cytosol)
   Genes: WP_087117506.1 (can also be spontaneous)

Nucleotide Metabolism
1. Adenylate kinase (Inorganic triphosphate) (ADK2), EC 2.7.4.3
   AMP + Inorganic triphosphate <-> ADP + Diphosphate  (cytosol)
   Genes: WP_087117174.1

Coenzymes and prosthetic groups
1. 4 amino 5 hydroxymethyl 2 methylpyrimidine synthetase (AHMMPS_1)
   5-amino-1-(5-phospho-D-ribosyl)imidazole + H2O -> 4-Amino-5-hydroxymethyl-2-methylpyrimidine + Glycolaldehyde + 0.5 O2 + Phosphate  (cytosol)
   Genes: WP_087115971.1

IMP Biosynthesis
1. Phosphoribosylaminoimidazole carboxylase (AIRCr), EC 4.1.1.21
   5-amino-1-(5-phospho-D-ribosyl)imidazole + CO2 <-> 5-amino-1-(5-phospho-D-ribosyl)imidazole-4-carboxylate + H+  (cytosol)
   Genes: (WP_087116082.1 and WP_087116095.1) or (WP_087116093.1 and WP_087116095.1)

Murein Recycling
1. D-alanine-D-alanine dipeptidase (ALAALAD), EC 3.4.13.22
   D-Alanyl-D-alanine + H2O -> 2 D-Alanine  (cytosol)
   Genes: WP_087117239.1

Ubiquinone Biosynthesis
1. S-adenosylmethione:2-demthylmenaquinone methyltransferase (menaquinone 8) (AMMQT8)
   2-Demethylmenaquinone 8 + S-Adenosyl-L-methionine + H+ -> S-Adenosyl-L-homocysteine + Menaquinol 8  (cytosol)
   Genes: WP_087117105.1

Starch metabolism
1. Amylose hydrolysis by alpha-1,4-amylase (AMYLe)
   199 H2O + Amylose (n=300 repeat units, alpha-1,4-glc) -> 100 D-Glucose + 100 Maltose  (extracellular space)
   Genes: WP_087116922.1

Alternate Carbon and Nitrogen source, Amines and Polyamines Metabolism
1. Betaine-aldehyde dehydrogenase (BETALDHy), EC 1.2.1.8
   Betaine aldehyde + H2O + Nicotinamide adenine dinucleotide phosphate -> Glycine betaine + 2 H+ + Nicotinamide adenine dinucleotide phosphate - reduced  (cytosol)
   Genes: WP_087116141.1

Other Amino Acid Metabolism
1. Choline dehydrogenase (CHOLD), EC 1.1.1.1
   Choline + Nicotinamide adenine dinucleotide -> Betaine aldehyde + H+ + Nicotinamide adenine dinucleotide - reduced  (cytosol)
   Genes: WP_087116143.1

Secondary transporters
1. Chorismate transport inout via proton symport (CHORt2)
   H+ [extracellular space] + Chorismate [extracellular space] <-> Chorismate [cytosol] + H+ [cytosol]

Pyrimidine metabolism
1. DCTP deaminase (DCTPD2), EC 3.5.4.13
   CTP + H+ + H2O -> Ammonium + UTP  (cytosol)
   Genes: WP_087117376.1

Glycerolipid metabolism
1. Dihydroxyacetone kinase (DHAK), EC 2.7.1.29
   ATP + Dihydroxyacetone -> ADP + Dihydroxyacetone phosphate + H+  (cytosol)
   Genes: WP_087117773.1

Folate biosynthesis
1. Dihydroneopterin aldolase (DHNPA_1)
   Dihydroneopterin -> Glycolaldehyde + 2 Amino 4 hydroxy 6 hydroxymethyl 7 8 dihydropteridine  (cytosol)
2. PABB, EC 2.6.1.85
   Chorismate + Ammonium -> 4-amino-4-deoxychorismate + H2O  (cytosol)

UTP/CTP de novo Synthesis
1. DHORD3, EC 1.3.3.1
   (S)-Dihydroorotate + Menaquinone 6 <-> Orotate + Menaquinol 6  (cytosol)
   Genes: WP_087117933.1

Riboflavin metabolism
1. GTP cyclohydrolase II (GTPCII)
   GTP + 3 H2O -> Formate + 2 H+ + Diphosphate + 2 5 Diamino 6 hydroxy 4 5 phosphoribosylamino pyrimidine  (cytosol)
   Genes: WP_087117980.1
2. Diaminohydroxyphosphoribosylaminopyrimidine deaminase (DHPPDA)
   H+ + H2O + 2 5 Diamino 6 hydroxy 4 5 phosphoribosylamino pyrimidine -> 5-Amino-6-(5'-phosphoribosylamino)uracil + Ammonium  (cytosol)
   Genes: WP_087117983.1

Fatty Acid Degradation
1. Fatty acid  CoA ligase  tetradecanoate (FACOAL140)
   ATP + Coenzyme A + Tetradecanoate (n-C14:0) -> AMP + Diphosphate + Tetradecanoyl-CoA (n-C14:0CoA)  (cytosol)
   Genes: WP_087115967.1 or WP_087117029.1 or WP_087117550.1

Fatty Acid Metabolism
1. Fatty acid oxidation (n-C16:0) (FAO2)
   ATP + 8 Coenzyme A + 7 Flavin adenine dinucleotide oxidized + 7 H2O + Hexadecanoate (n-C16:0) + 7 Nicotinamide adenine dinucleotide -> 8 Acetyl-CoA + AMP + 7 Flavin adenine dinucleotide reduced + 7 H+ + 7 Nicotinamide adenine dinucleotide - reduced + Diphosphate  (cytosol)
2. PLCD
   H2O + Phosphatidyl 1D myo inositol -> 1,2-Diacyl-sn-glycerol (dihexadecanoyl, n-C16:0) + H+ + 1D-myo-Inositol 1-phosphate  (cytosol)

Central Metabolism
1. Fumarate reductase / succinate dehydrogenase (irreversible) (periplasmic, membrane potential dissipating) (FRD2rpp)
   Menaquinone 8 [cytosol] + Succinate [cytosol] + 2 H+ [periplasm] -> Fumarate [cytosol] + 2 H+ [cytosol] + Menaquinol 8 [cytosol]
   Genes: WP_087117044.1 and WP_087117045.1 and WP_087117287.1

One carbon pool by folate
1. Glycine cleavage complex (GCCb), EC 2.1.2.10
   5,6,7,8-Tetrahydrofolate + S Aminomethyldihydrolipoylprotein -> 5,10-Methylenetetrahydrofolate + Ammonium + Dihydrolipolprotein  (cytosol)
   Genes: WP_087117771.1 or (WP_087117770.1 and WP_087117771.1)

Glutamate metabolism
1. Glutaminase (GLUN), EC 6.3.5.5
   L-Glutamine + H2O -> L-Glutamate + Ammonium  (cytosol)
   Genes: WP_087116918.1
2. Glutamate dehydrogenase (NADP) (GLUDy), EC 1.4.1.4
   L-Glutamate + H2O + Nicotinamide adenine dinucleotide phosphate <-> 2-Oxoglutarate + H+ + Nicotinamide adenine dinucleotide phosphate - reduced + Ammonium  (cytosol)
   Genes: WP_087118172.1

Glyoxylate Metabolism
1. Glycerate kinase (GLYCK), EC 2.7.1.31
   ATP + (R)-Glycerate -> 3-Phospho-D-glycerate + ADP + H+  (cytosol)
   Genes: WP_087118272.1

Glycogen Metabolism
1. Glycogen hydrolysis by samylases (GLYCOe)
   1124 H2O + Glycogen (n=1500 repeat units) (glc alpha 1,4/6 glc) -> 750 D-Glucose + 375 Maltose  (extracellular space)
   Genes: WP_087116922.1

Glutathione metabolism
1. Glutathione hydralase (periplasmic) (GTHRDH_syn), EC 3.4.19, 3.4.19.13
   Reduced glutathione + H2O -> Cys-Gly + L-Glutamate  (cytosol)

Glycine, serine, alanine, and threonine metabolism
1. HSDx, EC 1.1.1.3
   L-Homoserine + Nicotinamide adenine dinucleotide <-> L-Aspartate 4-semialdehyde + H+ + Nicotinamide adenine dinucleotide - reduced  (cytosol)
   Genes: WP_087116595.1

Channel-type facilitator
1. Potassium transport out via proton antiport (Kt3r)
   Potassium [cytosol] + H+ [extracellular space] -> H+ [cytosol] + Potassium [extracellular space]
   Genes: WP_087117449.1 or WP_087117452.1 or WP_087117453.1 or WP_087117454.1

Respiratory chain
1. LDH D1 (LDH_D1)
   D-Lactate + Menaquinone 6 -> Pyruvate + Menaquinol 6  (cytosol)
   Genes: WP_087116189.1

Fructose and mannose metabolism
1. Mannose 1 phosphate guanylyltransferase (MAN1PT), EC 2.7.7.13
   GTP + H+ + D-Mannose 1-phosphate -> GDP-D-mannose + Diphosphate  (cytosol)
   Genes: WP_087116087.1

Sugar Metabolism
1. MOTS
   Maltoheptaose -> Maltooligosyltrehalose  (cytosol)
   Genes: WP_087117832.1
2. MOTH
   H2O + Maltooligosyltrehalose -> Maltopentaose + Trehalose  (cytosol)
   Genes: WP_087117828.1

Sulfur metabolism
1. MSHAMID
   H2O + Bimane conjugated mycothiol (mtb) -> 1D-myo-inositol 2-deoxy-D-glucopyranoside + Acetyl-cystine-bimane  (cytosol)
   Genes: WP_087116409.1
2. Mycothiol synthase (MSHS)
   Acetyl-CoA + Cys-1D-myo-inositol 2-deoxy-D-glucopyranoside -> Coenzyme A + Mycothiol (reduced)  (cytosol)
   Genes: WP_087117543.1

Wood Ljungadhl Pathway
1. 5,10-methylenetetrahydrofolate reductase (Ferredoxin) Electron bifurcating (MTHFR5)
   H+ + 5,10-Methylenetetrahydrofolate + 2 Nicotinamide adenine dinucleotide - reduced + Ferredoxin (oxidized form 4:2) <-> 5-Methyltetrahydrofolate + 2 Nicotinamide adenine dinucleotide + Ferredoxin (reduced form 4:2)  (cytosol)

Nicotinate and nicotinamide metabolism
1. NAPRTase (NAPRT), EC 2.4.2.11
   H+ + Nicotinate + 5-Phospho-alpha-D-ribose 1-diphosphate -> Nicotinate D-ribonucleotide + Diphosphate  (cytosol)
   Genes: WP_087117606.1

Purine metabolism
1. Nucleoside diphosphate kinase  ATPIDP (NDPK9), EC 2.7.4.6
   ATP + IDP -> ADP + ITP  (cytosol)
   Genes: WP_087117669.1

Biomass and maintenance functions
1. Nucleoside-triphosphatase (ATP) (NTP1), EC 3.6.4.9
   ATP + H2O -> ADP + H+ + Phosphate  (cytosol)
   Genes: WP_087116055.1 or WP_087117409.1 or WP_087117921.1
2. ATP maintenance requirement (ATPM), EC 3.6.1.15, 3.6.1.3, 3.6.1.5
   ATP + H2O -> ADP + H+ + Phosphate  (cytosol)
   Genes: none (spontaneous)

Amino Acid Metabolism
1. Ornithine transacetylase (ORNTAC), EC 2.3.1.35
   N2-Acetyl-L-ornithine + L-Glutamate <-> N-Acetyl-L-glutamate + Ornithine  (cytosol)
   Genes: WP_087117311.1 or WP_087117867.1

Gluconeogenesis
1. Pyruvate dehydrogenase (lipoamide) (PDHa), EC 1.2.4.1
   H+ + Pyruvate + Lipoamide -> CO2 + S-Acetyldihydrolipoamide  (cytosol)
   Genes: WP_087117042.1
2. Pyruvate dehydrogenase (dihydrolipoamide) reversible (PDHbr), EC 2.3.1.12
   Coenzyme A + S-Acetyldihydrolipoamide <-> Acetyl-CoA + Dihydrolipoamide  (cytosol)

Respiration
1. Polyphosphate kinase (PPK2r)
   ATP + Diphosphate -> ADP + Inorganic triphosphate  (cytosol)
   Genes: WP_087118243.1
2. Polyphosphate kinase (PPKr)
   ATP + Phosphate -> ADP + Diphosphate  (cytosol)
   Genes: WP_087118243.1

CoA Biosynthesis
1. 4'-Phosphopantothenate:L-cysteine ligase (PPNCL3), EC 6.3.2.5
   D-4'-Phosphopantothenate + ATP + L-Cysteine -> N-((R)-4-Phosphopantothenoyl)-L-cysteine + AMP + H+ + Diphosphate  (cytosol)
   Genes: WP_087117992.1

Vitamin B6 metabolism
1. Pyridoxine oxidase (PYDXNO), EC 1.4.3.5
   O2 + Pyridoxine -> Hydrogen peroxide + Pyridoxal  (cytosol)

Nucleotides
1. Sulfate adenylyltransferase (SADT), EC 2.7.7.4
   ATP + H+ + Sulfate -> Adenosine 5'-phosphosulfate + Diphosphate  (cytosol)
   Genes: WP_087117391.1 and WP_087117392.1

Cofactor Metabolism
1. SHCHCS
   Isochorismate + Succinic semialdehyde -> 2-Succinyl-6-hydroxy-2,4-cyclohexadiene-1-carboxylate + Pyruvate  (cytosol)
   Genes: WP_087117103.1
2. SHCHF2
   Fe2+ + Sirohydrochlorin 2 -> 2 H+ + Siroheme  (cytosol)
   Genes: WP_087118265.1

Alanine, aspartate and glutamate metabolism
1. Serine-pyruvate aminotransferase (SPTc), EC 2.6.1.51
   Pyruvate + L-Serine <-> L-Alanine + Hydroxypyruvate  (cytosol)
   Genes: WP_087116000.1

Oxidoreduction of electron transfer metabolites
1. Succinyl-coA reductase (NADPH) (SSCOARy), EC 1.2.1.76
   H+ + Nicotinamide adenine dinucleotide phosphate - reduced + Succinyl-CoA <-> Coenzyme A + Nicotinamide adenine dinucleotide phosphate + Succinic semialdehyde  (cytosol)
   Genes: WP_087117257.1

Energy Metabolism
1. Succinate dehydrogenase cytochrome b (SUCD3)
   Flavin adenine dinucleotide reduced + Ubiquinone -> Flavin adenine dinucleotide oxidized + Ubiquinol  (cytosol)

Lipopolysaccharide biosynthesis
1. DTDP-4-dehydrorhamnose reductase (TDPDRRr), EC 1.1.1.133
   DTDP-L-rhamnose + Nicotinamide adenine dinucleotide phosphate <-> DTDP-4-dehydro-6-deoxy-L-mannose + H+ + Nicotinamide adenine dinucleotide phosphate - reduced  (cytosol)
   Genes: WP_087117035.1

Cofactor and Prosthetic Group Metabolism
1. Hydrogen peroxide reductase (thioredoxin) (THIORDXi), EC 1.11.1.16
   Hydrogen peroxide + Reduced thioredoxin -> 2 H2O + Oxidized thioredoxin  (cytosol)
   Genes: WP_087116818.1 and WP_087117616.1

Nucleotide interconversion
1. TMDSf, EC 2.1.1.45
   DUMP + Reduced FMN + 5,10-Methylenetetrahydrofolate -> DTMP + FMN + 5,6,7,8-Tetrahydrofolate  (cytosol)

Thiamine metabolism
1. Thiaminase (TMN), EC 3.5.99.2
   H2O + Thiamin -> 4-Amino-5-hydroxymethyl-2-methylpyrimidine + 4-Methyl-5-(2-hydroxyethyl)-thiazole + H+  (cytosol)
   Genes: WP_087116885.1

Tryptophan metabolism
1. Tryptophan transaminase (TRPTA), EC 2.6.1.27
   2-Oxoglutarate + L-Tryptophan <-> L-Glutamate + Indolepyruvate  (cytosol)
   Genes: WP_087117693.1